MapMan bin: Cell wall organisation > sporopollenin > biosynthesis > tetraketide alpha-pyrone reductase (TKPR)
Species: Lotus japonicus
Database: MapMan bin assignment (MapMan store resource 543)
Identifier: 21.8.1.6
Parent bin: Cell wall organisation > sporopollenin > biosynthesis

Genes assigned to this bin (2):
- lotjagi2g1v0276600
- lotjagi3g1v0020100
